Coenzyme A biosynthesis in Halosaccharopolyspora lacisalsi

Class: Cofactor biosynthesis. Proteins placed by automatic annotation (unreviewed entries).

Sub-pathway: CoA from (R)-pantothenate
Step 1 of 5: pantothenate kinase (EC 2.7.1.33). Genes: coaX (FHX42_003953, A0A839DYL3)
  (R)-pantothenate + ATP = (R)-4'-phosphopantothenate + ADP + H(+) [RHEA:16373]
Step 3 of 5: phosphopantothenoylcysteine decarboxylase (EC 4.1.1.36); phosphopantothenate--cysteine ligase (CTP) (EC 6.3.2.5). Genes: coaBC (FHX42_000869, A0A839DRE8)
  N-[(R)-4-phosphopantothenoyl]-L-cysteine + H(+) = (R)-4'-phosphopantetheine + CO2 [RHEA:16793]
  (R)-4'-phosphopantothenate + L-cysteine + CTP = N-[(R)-4-phosphopantothenoyl]-L-cysteine + CMP + diphosphate + H(+) [RHEA:19397]
Step 4 of 5: pantetheine-phosphate adenylyltransferase (EC 2.7.7.3). Genes: coaD (FHX42_000550, A0A839DVL4)
  (R)-4'-phosphopantetheine + ATP + H(+) = 3'-dephospho-CoA + diphosphate [RHEA:19801]
Step 5 of 5: dephospho-CoA kinase (EC 2.7.1.24). Genes: coaE (FHX42_003308, A0A839DVE0)
  3'-dephospho-CoA + ATP = ADP + CoA + H(+) [RHEA:18245]
